A KEGG organism pathway
Organism: Microcystis aeruginosa (Prokaryotes > Bacteria > Cyanobacteriota > Microcystis)
Genes are placed on KEGG's reference pathway by orthology. The organism may not use every step.

## Reaction sequence 1
Step 1: UMP <=> UDP. ATP + UMP <=> ADP + UDP (R00158, EC 2.7.4.22). Catalysed by uridylate kinase: pyrH (MAE_30550).
Step 2: UDP <=> UTP. ATP + UDP <=> ADP + UTP (R00156, EC 2.7.4.6). Catalysed by nucleoside-diphosphate kinase: MAE_56740.
Step 3: UTP => CTP. ATP + UTP + Ammonia <=> ADP + Orthophosphate + CTP (R00571, EC 6.3.4.2). Catalysed by CTP synthase: pyrG (MAE_14480). Alternatively: ATP + UTP + L-Glutamine + H2O <=> ADP + Orthophosphate + CTP + L-Glutamate (R00573, EC 6.3.4.2). Catalysed by CTP synthase: pyrG.
Step 4: CTP <=> CDP. ATP + CDP <=> ADP + CTP (R00570, EC 2.7.4.6). Catalysed by nucleoside-diphosphate kinase: MAE_56740.

## Reaction sequence 2
Step 1: ADP => dADP. dADP + Thioredoxin disulfide + H2O <=> Thioredoxin + ADP (R02017, EC 1.17.4.1). Catalysed by ribonucleoside-diphosphate reductase alpha chain: MAE_43520; ribonucleoside-diphosphate reductase beta chain: MAE_43440.
Step 2: dADP => dATP. ATP + dADP <=> ADP + dATP (R01137, EC 2.7.4.6). Catalysed by nucleoside-diphosphate kinase: MAE_56740.
Step 3: New starting compound: GDP => dGDP. dGDP + Thioredoxin disulfide + H2O <=> GDP + Thioredoxin (R02019, EC 1.17.4.1). Catalysed by ribonucleoside-diphosphate reductase alpha chain: MAE_43520; ribonucleoside-diphosphate reductase beta chain: MAE_43440.
Step 4: dGDP => dGTP. ATP + dGDP <=> ADP + dGTP (R01857, EC 2.7.4.6). Catalysed by nucleoside-diphosphate kinase: MAE_56740.
Step 5: New starting compound: CDP => dCDP. dCDP + Thioredoxin disulfide + H2O <=> Thioredoxin + CDP (R02024, EC 1.17.4.1). Catalysed by ribonucleoside-diphosphate reductase alpha chain: MAE_43520; ribonucleoside-diphosphate reductase beta chain: MAE_43440.
Step 6: dCDP <=> dCTP. ATP + dCDP <=> ADP + dCTP (R02326, EC 2.7.4.6). Catalysed by nucleoside-diphosphate kinase: MAE_56740.
Step 7: New starting compound: UDP => dUDP. dUDP + Thioredoxin disulfide + H2O <=> Thioredoxin + UDP (R02018, EC 1.17.4.1). Catalysed by ribonucleoside-diphosphate reductase alpha chain: MAE_43520; ribonucleoside-diphosphate reductase beta chain: MAE_43440.
Step 8: dUDP <=> dUTP. ATP + dUDP <=> ADP + dUTP (R02331, EC 2.7.4.6). Catalysed by nucleoside-diphosphate kinase: MAE_56740.

## Reaction sequence 3
Step 1: L-Glutamine => Carbamoyl phosphate. 2 ATP + L-Glutamine + HCO3- + H2O <=> 2 ADP + Orthophosphate + L-Glutamate + Carbamoyl phosphate (R00575, EC 6.3.5.5). Catalysed by carbamoyl-phosphate synthase large subunit: pyrA (MAE_50420); carbamoyl-phosphate synthase small subunit: MAE_28430.
Step 2: Carbamoyl phosphate => N-Carbamoyl-L-aspartate. Carbamoyl phosphate + L-Aspartate <=> Orthophosphate + N-Carbamoyl-L-aspartate (R01397, EC 2.1.3.2). Catalysed by aspartate carbamoyltransferase catalytic subunit: pyrB (MAE_40920).
Step 3: N-Carbamoyl-L-aspartate <=> (S)-Dihydroorotate. (S)-Dihydroorotate + H2O <=> N-Carbamoyl-L-aspartate (R01993, EC 3.5.2.3). Catalysed by dihydroorotase: MAE_14180, pyrC (MAE_08280).
Step 4: (S)-Dihydroorotate <=> Orotate. (S)-Dihydroorotate + Fumarate <=> Orotate + Succinate (R01867, EC 1.3.98.1). Catalysed by dihydroorotate dehydrogenase (fumarate): MAE_38150. Alternatively: (S)-Dihydroorotate + Quinone <=> Orotate + Hydroquinone (R01868, EC 1.3.5.2). Catalysed by dihydroorotate dehydrogenase: pyrD (MAE_15970).
Step 5: Orotate + 5-Phospho-alpha-D-ribose 1-diphosphate <=> Orotidine 5'-phosphate. Orotidine 5'-phosphate + Diphosphate <=> Orotate + 5-Phospho-alpha-D-ribose 1-diphosphate (R01870, EC 2.4.2.10). Catalysed by orotate phosphoribosyltransferase: MAE_56460; uridine monophosphate synthetase: MAE_28380.
Step 6: Orotidine 5'-phosphate => UMP. Orotidine 5'-phosphate <=> UMP + CO2 (R00965, EC 4.1.1.23). Catalysed by orotidine-5'-phosphate decarboxylase: pyrF (MAE_38350); uridine monophosphate synthetase: MAE_28380.

## Reaction sequence 4 (genes listed for only part of it)
Step 1: UDP => dUDP. Reaction R02018 (MAE_43520, MAE_43440), as in step 7 of reaction sequence 2.
Step 2: dUDP <=> dUTP. Reaction R02331 (MAE_56740), as in step 8 of reaction sequence 2.
Step 3: dUTP => dUMP. Reaction R02100. No gene is listed for this step.
Step 4: dUMP => dTMP. dUMP + 5,10-Methylenetetrahydrofolate <=> Dihydrofolate + dTMP (R02101, EC 2.1.1.45). Catalysed by thymidylate synthase: MAE_42510.
Step 5: dTMP => dTDP. ATP + dTMP <=> ADP + dTDP (R02094, EC 2.7.4.9). Catalysed by dTMP kinase: MAE_42520.
Step 6: dTDP <=> dTTP. ATP + dTDP <=> ADP + dTTP (R02093, EC 2.7.4.6). Catalysed by nucleoside-diphosphate kinase: MAE_56740.

## Further reactions
* Uracil => UMP. UMP + Diphosphate <=> Uracil + 5-Phospho-alpha-D-ribose 1-diphosphate (R00966, EC 2.4.2.9). Catalysed by uracil phosphoribosyltransferase: MAE_27260, MAE_21900; pyrimidine operon attenuation protein / uracil phosphoribosyltransferase: MAE_45940.
* UMP => Uridine. UMP + H2O <=> Uridine + Orthophosphate (R00963, EC 3.1.3.5). Catalysed by 5'/3'-nucleotidase: MAE_50650.
* Uridine <=> Uracil. Uridine + Orthophosphate <=> Uracil + alpha-D-Ribose 1-phosphate (R01876, EC 2.4.2.3). Catalysed by uridine phosphorylase: MAE_16280.
* dUMP => dUDP. ATP + dUMP <=> ADP + dUDP (R02098, EC 2.7.4.9). Catalysed by dTMP kinase: MAE_42520.
* dUMP => Deoxyuridine. dUMP + H2O <=> Deoxyuridine + Orthophosphate (R02102, EC 3.1.3.5). Catalysed by 5'/3'-nucleotidase: MAE_50650.
* Deoxyuridine <=> Uracil. Deoxyuridine + Orthophosphate <=> Uracil + 2-Deoxy-D-ribose 1-phosphate (R02484, EC 2.4.2.3). Catalysed by uridine phosphorylase: MAE_16280.
* dTMP => Thymidine. dTMP + H2O <=> Thymidine + Orthophosphate (R01569, EC 3.1.3.5). Catalysed by 5'/3'-nucleotidase: MAE_50650.
* dTTP => dTMP. dTTP + H2O <=> dTMP + Diphosphate (R11323, EC 3.6.1.-). Catalysed by nucleoside triphosphate pyrophosphatase: MAE_24240.
* UTP => UMP. UTP + H2O <=> UMP + Diphosphate (R00662, EC 3.6.1.-). Catalysed by nucleoside triphosphate pyrophosphatase: MAE_24240.
* CTP => CMP. CTP + H2O <=> CMP + Diphosphate (R00515, EC 3.6.1.-). Catalysed by nucleoside triphosphate pyrophosphatase: MAE_24240.
* Cytosine => Uracil. Cytosine + H2O <=> Uracil + Ammonia (R00974, EC 3.5.4.1). Catalysed by cytosine/creatinine deaminase: MAE_05360.
* CMP => Cytidine. CMP + H2O <=> Cytidine + Orthophosphate (R00511, EC 3.1.3.5). Catalysed by 5'/3'-nucleotidase: MAE_50650.
* CMP <=> CDP. ATP + CMP <=> ADP + CDP (R00512, EC 2.7.4.25). Catalysed by pantoate ligase / CMP/dCMP kinase: panC (MAE_54350).
* dCMP => dUMP. dCMP + H2O <=> dUMP + Ammonia (R01663, EC 3.5.4.12). Catalysed by dCMP deaminase: MAE_60660.
* dCMP => Deoxycytidine. dCMP + H2O <=> Deoxycytidine + Orthophosphate (R01664, EC 3.1.3.5). Catalysed by 5'/3'-nucleotidase: MAE_50650.
* dCMP <=> dCDP. ATP + dCMP <=> ADP + dCDP (R01665, EC 2.7.4.25). Catalysed by pantoate ligase / CMP/dCMP kinase: panC.
* 2'-Deoxy-5-hydroxymethylcytidine-5'-diphosphate => 2'-Deoxy-5-hydroxymethylcytidine-5'-triphosphate. 2'-Deoxy-5-hydroxymethylcytidine-5'-diphosphate + ATP <=> 2'-Deoxy-5-hydroxymethylcytidine-5'-triphosphate + ADP (R00139, EC 2.7.4.6). Catalysed by nucleoside-diphosphate kinase: MAE_56740.
* Deoxycytidine => Deoxyuridine. Deoxycytidine + H2O <=> Deoxyuridine + Ammonia (R02485, EC 3.5.4.5). Catalysed by cytidine deaminase: MAE_32070.
* Cytidine => Uridine. Cytidine + H2O <=> Uridine + Ammonia (R01878, EC 3.5.4.5). Catalysed by cytidine deaminase: MAE_32070.
* 5-Methylcytosine => Thymine. 5-Methylcytosine + H2O <=> Thymine + Ammonia (R01411, EC 3.5.4.1). Catalysed by cytosine/creatinine deaminase: MAE_05360.
* 3'-UMP => Uridine. 3'-UMP + H2O <=> Uridine + Orthophosphate (R01877, EC 3.1.3.6). Catalysed by 5'/3'-nucleotidase: MAE_50650.
* 3'-CMP => Cytidine. 3'-CMP + H2O <=> Cytidine + Orthophosphate (R02370, EC 3.1.3.6). Catalysed by 5'/3'-nucleotidase: MAE_50650.

The pathway described above: Pyrimidine metabolism - Microcystis aeruginosa
KEGG pathway mar00240
Class: Metabolism > Nucleotide metabolism

## Modules complete in this genome
* Pyrimidine ribonucleotide biosynthesis, UMP => UDP/UTP,CDP/CTP (M00052)
* Deoxyribonucleotide biosynthesis, ADP/GDP/CDP/UDP => dATP/dGTP/dCTP/dUTP (M00053)
